Flavin Biosynthesis (SMP0463855)

Organism: Paraprevotella xylaniphila YIT 11841
Category: Metabolite Pathway / Metabolic
Propagated by homology from SMP0001985

Summary:
The process of flavin biosynthesis starts with GTP being metabolized by interacting with 3 molecules of water through a GTP cyclohydrolase resulting in a release of formic acid, a pyrophosphate, two hydrog ions and 2,5-diamino-6-(5-phospho-D-ribosylamino)pyrimidin-4(3H)-one or 2,5-Diamino-6-hydroxy-4-(5-phosphoribosylamino)pyrimidine. Either of these compounds interacts with a water molecule and a hydrogen ion through a fused diaminohydroxyphosphoribosylaminopyrimidine deaminase / 5-amino-6-(5-phosphoribosylamino)uracil reductase resulting in an ammonium and 5-amino-6-(5-phospho-D-ribosylamino)uracil. This compound then interacts with a hydrogen ion through a NADPH dependent fused diaminohydroxyphosphoribosylaminopyrimidine deaminase / 5-amino-6-(5-phosphoribosylamino)uracil reductase resulting in the release of a NADP and a 5-amino-6-(5-phospho-D-ribitylamino)uracil. This compound then interacts with a water molecule through a 5-amino-6-(5-phospho-D-ribitylamino)uracil phosphatase resulting in a release of a phosphate, and a 5-amino-6-(D-ribitylamino)uracil. D-ribulose 5-phosphate interacts with a3,4-dihydroxy-2-butanone 4-phosphate synthase resulting in the release of formic acid, a hydrogen ion and 1-deoxy-L-glycero-tetrulose 4-phosphate. A 5-amino-6-(D-ribitylamino)uracil and 1-deoxy-L-glycero-tetrulose 4-phosphate interact through a 6,7-dimethyl-8-ribityllumazine synthase resulting in the release of 2 water molecules, a phosphate, a hydrogen ion and a 6,7-dimethyl-8-(1-D-ribityl)lumazine. The latter compound then interacts with a hydrogen ion through a riboflavin synthase resulting in the release of a riboflavin and a 5-amino-6-(d-ribitylamino)uracil. The riboflavin is then phosphorylated through an ATP dependent riboflavin kinase resulting in the release of a ADP, a hydrogen ion and a FLAVIN MONONUCLEOTIDE. The flavin mononucleotide interad with a hydrogen ion and an ATP through the riboflavin kinase resulting in the release of a pyrophosphate and Flavin Adenine dinucleotide. This compound is then exported into the periplasm through a FMN/FAD exporter.

Reactions among these elements:
1. 6,7-Dimethyl-8-(1-D-ribityl)lumazine + Hydrogen Ion => Riboflavin + 5-Amino-6-ribitylamino uracil; catalyst: riboflavin synthase
2. 5-Amino-6-ribitylamino uracil + 3,4-Dihydroxy-2-butanone-4-P => 6,7-Dimethyl-8-(1-D-ribityl)lumazine + 2 Water + Phosphate; catalyst: riboflavin synthase

Proteins:
Transporter; GTP cyclohydrolase 1; Riboflavin biosynthesis protein ribD; riboflavin synthase; Reductase; Thiol peroxidase

Genes in the diagram:
HMPREF9442_03037, folE, HMPREF9442_01339, HMPREF9442_00640, HMPREF9442_00796, HMPREF9442_01801

Compounds and other labels in the diagram:
1-Deoxy-L-glycero-tetrulose 4-phosphate; 2,5-Diamino-6-(5'-phosphoribosylamino)-4-pyrimidineone; 2,5-Diamino-6-hydroxy-4-(5-phosphoribosylamino)pyrimidine; 3,4-Dihydroxy-2-butanone-4-P; 4Fe-4S; 5-Amino-6-(5'-phosphoribitylamino)uracil; 5-Amino-6-(5'-phosphoribosylamino)uracil; 5-Amino-6-ribitylamino uracil; 6,7-Dimethyl-8-(1-D-ribityl)lumazine; Adenosine diphosphate; Adenosine triphosphate; Ammonium; D-Ribulose 5-phosphate; FAD; Flavin Mononucleotide; Formic acid; Guanosine triphosphate; Hydrogen Ion; Magnesium; NADP; NADPH; Phosphate; Protein; Pyrophosphate; Riboflavin; Riboflavin reduced; Siroheme; Water